Organism: Marchantia polymorpha
Source: MapMan bin assignment (MapMan store resource 538)

Large subunit (1):
yp_009479625.1

Small subunit (20):
mapoly0011s0071, mapoly0011s0069, mapoly0114s0056, mapoly0114s0055, mapoly0114s0052, mapoly0114s0053, mapoly0114s0050, mapoly0114s0051, mapoly0132s0032, mapoly0146s0013, mapoly0119s0031, mapoly0119s0030, mapoly0146s0015, mapoly0146s0014, mapoly2802s0001, mapoly0114s0057, mapoly0070s0039, mapoly0114s0049, mapoly2802s0002, mapoly0114s0054

MapMan bin: Photosynthesis > calvin cycle > ribulose-1,5-bisphosphat carboxylase/oxygenase (RuBisCo) activity > RuBisCo heterodimer
Identifier: 1.2.1.1
Parent bin: Photosynthesis > calvin cycle > ribulose-1,5-bisphosphat carboxylase/oxygenase (RuBisCo) activity
Child terms with annotated genes: Photosynthesis > calvin cycle > ribulose-1,5-bisphosphat carboxylase/oxygenase (RuBisCo) activity > RuBisCo heterodimer > large subunit (1); Photosynthesis > calvin cycle > ribulose-1,5-bisphosphat carboxylase/oxygenase (RuBisCo) activity > RuBisCo heterodimer > small subunit (20)
